MapMan bin: RNA biosynthesis > transcriptional regulation > AP2/ERF  transcription factor superfamily > transcription factor (AP2-RAV)
Species: Magnolia biondii
Database: MapMan bin assignment (PLAZA 5.0)
Identifier: 15.5.7.5
Parent bin: RNA biosynthesis > transcriptional regulation > AP2/ERF  transcription factor superfamily

Genes assigned to this bin (3):
- MBI09_g36359_MAGBIO
- MBI11_g22686_MAGBIO
- MBI16_g25113_MAGBIO
